Leukotriene B4 biosynthesis in Cynoglossus semilaevis

Class: Lipid metabolism. Proteins placed by automatic annotation (unreviewed entries).

Member: leukotriene-A4 hydrolase (EC 3.3.2.6). Genes: ENSCSEG00000006012.1 (A0A3P8V5I0)
  leukotriene A4 + H2O = leukotriene B4 [RHEA:22324]
